AMP biosynthesis via de novo pathway in Thermoanaerobacter wiegelii Rt8.B1

Class: Purine metabolism. Proteins placed by automatic annotation (unreviewed entries).

Sub-pathway: AMP from IMP
Step 1 of 2: adenylosuccinate synthase (EC 6.3.4.4). Genes: purA (Thewi_2668, G2MUG3)
  IMP + L-aspartate + GTP = N(6)-(1,2-dicarboxyethyl)-AMP + GDP + phosphate + 2 H(+) [RHEA:15753]
Step 2 of 2: adenylosuccinate lyase (EC 4.3.2.2). Genes: Thewi_1322 (G2MWJ7)
  (2S)-2-[5-amino-1-(5-phospho-beta-D-ribosyl)imidazole-4-carboxamido]succinate = 5-amino-1-(5-phospho-beta-D-ribosyl)imidazole-4-carboxamide + fumarate [RHEA:23920]
  N(6)-(1,2-dicarboxyethyl)-AMP = fumarate + AMP [RHEA:16853]
